A KEGG organism pathway
Organism: Peromyscus maniculatus bairdii (prairie deer mouse) (Eukaryotes > Animals > Mammals > Rodents)
The steps and any description are KEGG's general ones. This genome's genes are matched to them by orthology.
Only part of this genome's gene assignments is listed here.

[Reaction sequence 1]
1. Dimethylallyl diphosphate + Isopentenyl diphosphate => Geranyl diphosphate. Dimethylallyl diphosphate + Isopentenyl diphosphate <=> Diphosphate + Geranyl diphosphate (R01658, EC 2.5.1.1). Catalysed by farnesyl diphosphate synthase: Fdps (102923483); geranylgeranyl diphosphate synthase, type III: Ggps1 (102917251).
2. Geranyl diphosphate + Isopentenyl diphosphate => trans,trans-Farnesyl diphosphate. Geranyl diphosphate + Isopentenyl diphosphate <=> Diphosphate + trans,trans-Farnesyl diphosphate (R02003, EC 2.5.1.10). Catalysed by farnesyl diphosphate synthase: Fdps; geranylgeranyl diphosphate synthase, type III: Ggps1.
3. trans,trans-Farnesyl diphosphate + Isopentenyl diphosphate => Geranylgeranyl diphosphate. trans,trans-Farnesyl diphosphate + Isopentenyl diphosphate <=> Diphosphate + Geranylgeranyl diphosphate (R02061, EC 2.5.1.29). Catalysed by geranylgeranyl diphosphate synthase, type III: Ggps1.

[Reaction sequence 2 (genes listed for only part of it)]
1. Acetyl-CoA <=> Acetoacetyl-CoA. 2 Acetyl-CoA <=> CoA + Acetoacetyl-CoA (R00238, EC 2.3.1.9). Catalysed by acetyl-CoA C-acetyltransferase: Acat1 (102925324).
2. Acetoacetyl-CoA + Acetyl-CoA => (S)-3-Hydroxy-3-methylglutaryl-CoA. (S)-3-Hydroxy-3-methylglutaryl-CoA + CoA <=> Acetyl-CoA + H2O + Acetoacetyl-CoA (R01978, EC 2.3.3.10). Catalysed by hydroxymethylglutaryl-CoA synthase: Hmgcs1 (102911739), Hmgcs2 (102919187).
3. (S)-3-Hydroxy-3-methylglutaryl-CoA => (R)-Mevalonate. (R)-Mevalonate + CoA + 2 NADP+ <=> (S)-3-Hydroxy-3-methylglutaryl-CoA + 2 NADPH + 2 H+ (R02082, EC 1.1.1.34). Catalysed by hydroxymethylglutaryl-CoA reductase (NADPH): Hmgcr (102910586).
4. (R)-Mevalonate => (R)-5-Phosphomevalonate. Reaction R02245.
5. (R)-5-Phosphomevalonate => (R)-5-Diphosphomevalonate. ATP + (R)-5-Phosphomevalonate <=> ADP + (R)-5-Diphosphomevalonate (R03245, EC 2.7.4.2). Catalysed by phosphomevalonate kinase: Pmvk (102911373).
6. (R)-5-Diphosphomevalonate => Isopentenyl diphosphate. ATP + (R)-5-Diphosphomevalonate <=> ADP + Orthophosphate + Isopentenyl diphosphate + CO2 (R01121, EC 4.1.1.33). Catalysed by diphosphomevalonate decarboxylase: Mvd (102924788).
7. Isopentenyl diphosphate <=> Dimethylallyl diphosphate. Reaction R01123.

[Further reactions]
* trans,trans-Farnesyl diphosphate => ditrans,polycis-Polyprenyl diphosphate. trans,trans-Farnesyl diphosphate + n Isopentenyl diphosphate <=> ditrans,polycis-Polyprenyl diphosphate + n Diphosphate (R05556, EC 2.5.1.87). Catalysed by ditrans,polycis-polyprenyl diphosphate synthase: Dhdds (102909566); dehydrodolichyl diphosphate syntase complex subunit NUS1: Nus1 (102921216).
* trans,trans-Farnesyl diphosphate => all-trans-Decaprenyl diphosphate. trans,trans-Farnesyl diphosphate + 7 Isopentenyl diphosphate <=> all-trans-Decaprenyl diphosphate + 7 Diphosphate (R09249, EC 2.5.1.91). Catalysed by decaprenyl-diphosphate synthase subunit 2: Pdss2 (102918585).
* trans,trans-Farnesyl diphosphate => S-Farnesyl protein. trans,trans-Farnesyl diphosphate + Protein-cysteine <=> S-Farnesyl protein + Diphosphate (R09844, EC 2.5.1.58). Catalysed by protein farnesyltransferase subunit beta: Fntb (102920067); protein farnesyltransferase/geranylgeranyltransferase type-1 subunit alpha: Fnta (102921550).
* S-Farnesyl protein => Protein C-terminal S-farnesyl-L-cysteine. S-Farnesyl protein + H2O <=> Protein C-terminal S-farnesyl-L-cysteine + Peptide (R09845, EC 3.4.24.84). Catalysed by STE24 endopeptidase: Zmpste24 (102904324); intramembrane prenyl-peptidase: Rce1 (102916090).
* Protein C-terminal S-farnesyl-L-cysteine => Protein C-terminal S-farnesyl-L-cysteine methyl ester. S-Adenosyl-L-methionine + Protein C-terminal S-farnesyl-L-cysteine <=> S-Adenosyl-L-homocysteine + Protein C-terminal S-farnesyl-L-cysteine methyl ester (R04496, EC 2.1.1.100). Catalysed by protein-S-isoprenylcysteine O-methyltransferase: Icmt (102902966).
* Farnesylcysteine => 2-trans,6-trans-Farnesal. Farnesylcysteine + Oxygen + H2O <=> 2-trans,6-trans-Farnesal + L-Cysteine + Hydrogen peroxide (R09562, EC 1.8.3.5, 1.8.3.6). Catalysed by prenylcysteine oxidase / farnesylcysteine lyase: Pcyox1 (102921773).

Name of this pathway: Terpenoid backbone biosynthesis - Peromyscus maniculatus bairdii (prairie deer mouse)
KEGG pathway pmav00900
Class: Metabolism > Metabolism of terpenoids and polyketides

[Modules complete in this genome]
* C10-C20 isoprenoid biosynthesis, non-plant eukaryotes (M00367)
